Organism: Oryza glaberrima
Source: OglaberrimaCyc enzyme list, placed on PMN pathways by enzyme name (computationally predicted pathway/genome database)

Reactions in order:
1. L-glutamate + ATP => γ-L-glutamyl 5-phosphate + ADP (EC 2.7.2.11)
   enzyme: glutamate 5-kinase, encoded by ORGLA01G0310900, ORGLA05G0163900
2. γ-L-glutamyl 5-phosphate + NADPH + H+ => L-glutamate 5-semialdehyde + phosphate + NADP+ (EC 1.2.1.41)
   enzyme: glutamate-5-semialdehyde dehydrogenase, encoded by ORGLA01G0310900, ORGLA05G0163900
3. an electron-transfer quinone + L-proline [in] => an electron-transfer quinol + H+ [in] + (S)-1-pyrroline-5-carboxylate [in] (EC 1.5.5.2; location: inner membrane (sensu Gram-negative Bacteria))
   enzyme: proline dehydrogenase, encoded by ORGLA10G0129900
4. H+ + H2O + (S)-1-pyrroline-5-carboxylate <=> L-glutamate 5-semialdehyde (spontaneous)
5. L-glutamate + L-glutamate 5-semialdehyde => L-ornithine + 2-oxoglutarate (EC 2.6.1.13)
   enzyme: ornithine aminotransferase, encoded by ORGLA03G0254900
   follows step 2
6. H2O + L-arginine => urea + L-ornithine (EC 3.5.3.1)
   enzyme: arginase, encoded by ORGLA04G0003200
7. L-ornithine => L-Nδ-acetylornithine (EC 2.3.1)
   no enzyme is linked to this step in the database
   follows step 5

Genes (5): ORGLA01G0310900, ORGLA05G0163900, ORGLA10G0129900, ORGLA03G0254900, ORGLA04G0003200

The pathway described above is: L-Nδ-acetylornithine biosynthesis

Identifier: PWY-6922
Synonyms: L-N5-acetylornithine biosynthesis; Nδ-acetyl-L-ornithine biosynthesis; L-N-delta-acetylornithine biosynthesis; L-N-delta-acetylornithine biosynthesis; Nδ-acetyl-L-ornithine biosynthesis; L-N5-acetylornithine biosynthesis
Pathway class: L-Ornithine Biosynthesis
Evidence in the reference record: experimental
References: PMID 21917546

Summary (from the reference record of this pathway):
General Background Plants produce a number of non-standard amino acids that are not incorporated into proteins, including L-Nδ-acetylornithine [PMID 11354600, 12720365, 21917546]. Although some of these amino acids participate in primary metabolism, others may play a role in plant defense by directly causing harm to the attacking pathogen or herbivore or by making nitrogen less available to it (see refs in [PMID 21917546]). Elevated levels of L-Nδ-acetylornithine are produced in response to attack by several different insects, as well as the volatile phytohormone methyl jasmonate (MeJA) in Arabidopsis, and this compound can be detected in phloem exudates. L-Nδ-acetylornithine appears to act as a defense compound against phloem-feeding herbivores in Arabidopsis thaliana col where its effects may be both direct and indirect [PMID 21917546]. L-Nδ-acetylornithine has been detected in a number of different plants, including 25 ecotypes of Arabidopsis thaliana col. Within its larger taxonomic family, the Brassicaceae, this compound was also detected in Arabidopsis shokei, Arabidopsis suecica, Capsella rubella and Boechera stricta but it was not found in at least nine other related species that were tested including Brassica oleracea, Camelina sativa, and Thellungiella salsuginea [PMID 21917546]. However, L-Nδ-acetylornithine has been reported to exist in a number of other non-Brassicaceae plant species including Corydalis ochotensis, Asplenium nidus, Bistorta bistortoides and in the seeds of legumes such as Medicago truncatula, but its presence in other species, including several grasses, remains controversial [PMID 11809451, 21917546]. Outside of plants, L-Nδ-acetylornithine has been detected in mushrooms and in sea cucumber, but it is unclear how this non-standard amino acid is produced in these organisms. About This Pathway L-Nδ-acetylornithine can be produced from at least three different amino acids, namely, proline, arginine, and glutamate, based on radiotracer studies. It is likely that these are first transformed into the non-standard amino acid L-ornithine before they are acetylated by NATA1 [PMID 21917546]. Up-regulation of the flux through this pathway in Arabidopsis thaliana col appears to be regulated, at least in part, through changes in NATA1 transcript levels since stimuli such as MeJA and insect herbivory appear to cause increased levels of NATA1 expression followed by increased levels of L-Nδ-acetylornithine. There is evidence that L-Nδ-acetylornithine must also be broken down in Arabidopsis, but the catabolic pathway has not been uncovered to date [PMID 21917546].
